L-kynurenine degradation in Botrytis cinerea B05.10

Class: Amino-acid degradation. Proteins placed by automatic annotation (unreviewed entries).

Sub-pathway: L-alanine and anthranilate from L-kynurenine
Step 1 of 1: kynureninase (EC 3.7.1.3). Genes: BNA5 (BCIN_03g07660, A0A384JDN7)
  3-hydroxy-L-kynurenine + H2O = 3-hydroxyanthranilate + L-alanine + H(+) [RHEA:25143]
  L-kynurenine + H2O = anthranilate + L-alanine + H(+) [RHEA:16813]
